Organism: Mycobacterium shinjukuense. Proteins placed by automatic annotation (unreviewed entries).

Sub-pathway: (S)-malate from isocitrate
Step 2 of 2: malate synthase (EC 2.3.3.9). Genes: glcB (MSHI_13580, A0A7I7MNP2)
  glyoxylate + acetyl-CoA + H2O = (S)-malate + CoA + H(+) [RHEA:18181]

Pathway: glyoxylate cycle (carbohydrate metabolism) in Mycobacterium shinjukuense.
